A KEGG organism pathway
Organism: Streptomyces lavendulae subsp. lavendulae (Prokaryotes > Bacteria > Actinomycetota > Streptomyces)
Projected from a reference pathway through KEGG orthologs, so not all of it need apply to this organism.

[Genes]
* lytC (SLAV_25680): N-acetylmuramoyl-L-alanine amidase LytC precursor [K01448; EC 3.5.1.28]
* cypB1 (SLAV_19315): Peptidyl-prolyl cis-trans isomerase [K03767; EC 5.2.1.8]

The pathway described above: Cationic antimicrobial peptide (CAMP) resistance - Streptomyces lavendulae subsp. lavendulae
KEGG pathway slx01503
Class: Human Diseases > Drug resistance: antimicrobial
